Ubiquinone biosynthesis in Marivibrio halodurans

Class: Cofactor biosynthesis. Proteins placed by automatic annotation (unreviewed entries).

Member: 4-hydroxybenzoate polyprenyltransferase (EC 2.5.1.39). Genes: ubiA (KAJ83_15850, A0A8J7V3L4)
  all-trans-octaprenyl diphosphate + 4-hydroxybenzoate = 4-hydroxy-3-(all-trans-octaprenyl)benzoate + diphosphate [RHEA:27782]
Member: 2-methoxy-6-polyprenyl-1,4-benzoquinol methylase (EC 2.1.1.201); demethylmenaquinone methyltransferase (EC 2.1.1.163). Genes: ubiE (KAJ83_13605, A0A8J7V4U0)
  a 2-methoxy-6-(all-trans-polyprenyl)benzene-1,4-diol + S-adenosyl-L-methionine = a 5-methoxy-2-methyl-3-(all-trans-polyprenyl)benzene-1,4-diol + S-adenosyl-L-homocysteine + H(+) [RHEA:28286]
  a 2-demethylmenaquinol + S-adenosyl-L-methionine = a menaquinol + S-adenosyl-L-homocysteine + H(+) [RHEA:42640]
Member: 3-demethylubiquinol 3-O-methyltransferase (EC 2.1.1.64); 2-polyprenyl-6-hydroxyphenol methylase (EC 2.1.1.222). Genes: ubiG (KAJ83_05185, A0A8J7RXT9)
  a 3-demethylubiquinol + S-adenosyl-L-methionine = a ubiquinol + S-adenosyl-L-homocysteine + H(+) [RHEA:44380]
  a 3-(all-trans-polyprenyl)benzene-1,2-diol + S-adenosyl-L-methionine = a 2-methoxy-6-(all-trans-polyprenyl)phenol + S-adenosyl-L-homocysteine + H(+) [RHEA:31411]
Member: 3-demethoxyubiquinol 3-hydroxylase (EC 1.14.99.60). Genes: coq7 (KAJ83_17340, A0A8J7SQ39)
  a 5-methoxy-2-methyl-3-(all-trans-polyprenyl)benzene-1,4-diol + AH2 + O2 = a 3-demethylubiquinol + A + H2O [RHEA:50908]
Other members. Genes: KAJ83_13910 (A0A8J7S0K4), ubiB (KAJ83_13600, A0A8J7SNJ7)
